One subsystem of EMBL GEMs Micromonospora echinospora DSM 43816, a genome-scale metabolic model of Micromonospora echinospora DSM 43816: 13 reactions and 22 genes.
The model file names no subsystems; reactions are grouped by the subsystem or pathway that their identifiers have in BiGG, VMH, KEGG or MetaCyc, so a group may be only a fragment of its pathway.

- Cys-Gly + H2O -> L-Cysteine + Glycine in the cytosol. Alanyl aminopeptidase (cys-gly) (EC 3.4.13.18), encoded by WP_088980845.1 or WP_088981521.1 or WP_088982489.1.
- O-Acetyl-L-serine + Reduced thioredoxin + Thiosulfate <-> Acetate + L-Cysteine + H+ + Sulfite + Oxidized thioredoxin in the cytosol. Cysteine synthase  Thiosulfate (EC 2.5.1.47, 2.5.1.49, 4.2.99.8), encoded by WP_088985075.1.
- L-Cysteine + H2O -> Hydrogen sulfide + Ammonium + Pyruvate in the cytosol. Cysteine Desulfhydrase (EC 4.4.1.8), encoded by WP_088980234.1.
- O-Acetyl-L-serine + Hydrogen sulfide -> Acetate + L-Cysteine + H+ in the cytosol. Cysteine synthase (EC 2.5.1.65), encoded by WP_088980395.1 or WP_088983504.1 or WP_088983667.1 or WP_088983830.1 or WP_088985075.1.
- L-Cysteine -> L-Alanine + Sulfur in the cytosol. Cysteine desulfurase, encoded by WP_088981521.1.
- O-Acetyl-L-serine + Hydrogen sulfide -> Acetate + L-Cysteine in the cytosol. Cysteine synthase (EC 2.5.1.47, 2.5.1.65), encoded by WP_088985075.1.
- ATP + GTP + H2O + Sulfate -> Adenosine 5'-phosphosulfate + GDP + Phosphate + Diphosphate in the cytosol. Sulfate adenyltransferase (EC 2.7.7.4), encoded by WP_088982049.1 or (WP_088980775.1 and WP_088980776.1).
- Adenosine 5'-phosphosulfate + ATP -> ADP + H+ + 3'-Phosphoadenylyl sulfate in the cytosol. Adenylyl-sulfate kinase (EC 2.7.1.25), encoded by WP_088982154.1 or WP_088984134.1 or (WP_088980775.1 and WP_088980776.1).
- 3'-Phosphoadenylyl sulfate + Reduced thioredoxin -> 2 H+ + Adenosine 3',5'-bisphosphate + Sulfite + Oxidized thioredoxin in the cytosol. Phosphoadenylyl-sulfate reductase (thioredoxin) (EC 1.8.4.8), encoded by WP_088980823.1 or WP_088981376.1 or WP_088982260.1.
- H2O + Adenosine 3',5'-bisphosphate -> AMP + Phosphate in the cytosol. 3',5'-bisphosphate nucleotidase (EC 3.1.3.7), encoded by WP_088980777.1 or WP_088980832.1 or WP_088984576.1.
- Glutaredoxin (reduced) + 3'-Phosphoadenylyl sulfate -> Glutaredoxin (oxidized) + 2 H+ + Adenosine 3',5'-bisphosphate + Sulfite in the cytosol. Phosphoadenylyl-sulfate reductase (glutaredoxin) (EC 1.8.4.8), encoded by WP_088982226.1.
- 2 Reduced glutathione + S-Sulfo-L-cysteine -> L-Cysteine + Oxidized glutathione + H+ + Sulfite in the cytosol. S-sulfo-L-cysteine sulfite lyase, no gene assigned.
- Acetyl-CoA + L-Serine <-> O-Acetyl-L-serine + Coenzyme A in the cytosol. Serine O-acetyltransferase (EC 2.3.1.30), encoded by WP_088983052.1.

Genes: WP_088982154.1, WP_088984134.1, WP_088980775.1, WP_088980776.1, WP_088985075.1, WP_088980845.1, WP_088981521.1, WP_088982489.1, WP_088980777.1, WP_088980832.1, WP_088984576.1, WP_088980234.1, WP_088980395.1, WP_088983504.1, WP_088983667.1, WP_088983830.1, WP_088980823.1, WP_088981376.1, WP_088982260.1, WP_088982226.1, WP_088982049.1, WP_088983052.1

Subsystem: Cysteine Metabolism